One subsystem of EMBL GEMs Crocinitomix catalasitica ATCC 23190, a genome-scale metabolic model of Crocinitomix catalasitica ATCC 23190: 30 reactions and 17 genes.
The model file names no subsystems; reactions are grouped by the subsystem or pathway that their identifiers have in BiGG, VMH, KEGG or MetaCyc, so a group may be only a fragment of its pathway.

1. D-alanine-D-alanine dipeptidase, EC 3.4.13.22
   D-Alanyl-D-alanine + H2O -> 2 D-Alanine  (cytosol)
   Genes: WP_027420630.1

2. L-alanyl-gamma-L-glutamate peptidase, EC 3.4.13.18
   L-alanine-L-glutamate + H2O -> L-Alanine + L-Glutamate  (cytosol)
   Genes: WP_035842244.1

3. Murein D,D-endopeptidase (murein5px4p) (periplasm)
   H2O + Two disacharide linked murein units, pentapeptide crosslinked tetrapeptide (A2pm->D-ala) (middle of chain) -> Two linked disacharide pentapeptide and tetrapeptide murein units (uncrosslinked, middle of chain)  (periplasm)
   Genes: WP_027421055.1

4. Murein D,D-endopeptidase (murein4px4px4p) (periplasm)
   H2O + Three disacharide linked murein units (tetrapeptide crosslinked tetrapeptide (A2pm->D-ala) & tetrapeptide corsslinked tetrapeptide (A2pm->D-ala)) (middle of chain) -> Three disacharide linked murein units (tetrapeptide crosslinked tetrapeptide (A2pm->D-ala), one uncrosslinked tetrapaptide) (middle of chain)  (periplasm)
   Genes: WP_027421055.1

5. Murein lytic transglycosylase (murein4px4p4p) (periplasm)
   Three disacharide linked murein units (tetrapeptide crosslinked tetrapeptide (A2pm->D-ala), one uncrosslinked tetrapaptide) (middle of chain) -> N-Acetyl-D-glucosamine(anhydrous)N-Acetylmuramyl-tetrapeptide + Two disacharide linked murein units, tetrapeptide corsslinked tetrapeptide (A2pm->D-ala) (middle of chain)  (periplasm)
   Genes: WP_035846374.1 or WP_084274315.1

6. N-Acetyl-D-glucosamine(anhydrous)N-Acetylmuramyl-tetrapeptide amidase (periplasm)
   N-Acetyl-D-glucosamine(anhydrous)N-Acetylmuramyl-tetrapeptide + H2O -> L-alanine-D-glutamate-meso-2,6-diaminoheptanedioate-D-alanine + N-Acetyl-D-glucosamine(anhydrous)N-Acetylmuramic acid  (periplasm)
   Genes: WP_027418668.1

7. Tetrapeptide (LalaDgluMdapDala) transport via ABC system (periplasm)
   ATP [cytosol] + H2O [cytosol] + L-alanine-D-glutamate-meso-2,6-diaminoheptanedioate-D-alanine [periplasm] -> L-alanine-D-glutamate-meso-2,6-diaminoheptanedioate-D-alanine [cytosol] + ADP [cytosol] + H+ [cytosol] + Phosphate [cytosol]

8. Tetrapeptide L,D-carboxypeptidase
   L-alanine-D-glutamate-meso-2,6-diaminoheptanedioate-D-alanine + H2O -> L-alanine-D-glutamate-meso-2,6-diaminoheptanedioate + D-Alanine  (cytosol)
   Genes: WP_051568340.1

9. UDP-N-acetylmuramate:L-alanyl-gamma-D-glutamyl-meso-diaminopimelate ligase
   L-alanine-D-glutamate-meso-2,6-diaminoheptanedioate + ATP + UDP-N-acetylmuramate -> ADP + H+ + Phosphate + UDP-N-acetylmuramoyl-L-alanyl-D-gamma-glutamyl-meso-2,6-diaminopimelate  (cytosol)
   Genes: WP_027421145.1

10. UDP-N-acetylmuramate:L-alanyl-gamma-D-glutamyl-meso-diaminopimelate-D-alanine ligase
   L-alanine-D-glutamate-meso-2,6-diaminoheptanedioate-D-alanine + ATP + UDP-N-acetylmuramate -> ADP + H+ + Phosphate + UDP-N-acetylmuramoyl-L-alanyl-D-gamma-glutamyl-meso-2,6-diaminopimelate-D-alanine  (cytosol)
   Genes: WP_027421145.1

11. UDP-N-acetylmuramoyl-L-alanyl-D-gamma-glutamyl-meso-2,6-diaminopimelate-D-alanine L,D-carboxypeptidase
   H2O + UDP-N-acetylmuramoyl-L-alanyl-D-gamma-glutamyl-meso-2,6-diaminopimelate-D-alanine -> D-Alanine + UDP-N-acetylmuramoyl-L-alanyl-D-gamma-glutamyl-meso-2,6-diaminopimelate  (cytosol)
   Genes: WP_051568340.1

12. GlcNAc-anhMurNAc tetrapeptide transport in via proton symport (periplasm)
   N-Acetyl-D-glucosamine(anhydrous)N-Acetylmuramyl-tetrapeptide [periplasm] + H+ [periplasm] -> N-Acetyl-D-glucosamine(anhydrous)N-Acetylmuramyl-tetrapeptide [cytosol] + H+ [cytosol]

13. N-Acetyl-D-glucosamine(anhydrous)N-Acetylmuramyl-tetrapeptide amidase
   N-Acetyl-D-glucosamine(anhydrous)N-Acetylmuramyl-tetrapeptide + H2O -> L-alanine-D-glutamate-meso-2,6-diaminoheptanedioate-D-alanine + N-Acetyl-D-glucosamine(anhydrous)N-Acetylmuramic acid  (cytosol)
   Genes: WP_027418668.1

14. N-Acetyl-D-glucosamine(anhydrous)N-Acetylmuramyl beta -1,4-N-acetylglucosaminidase
   N-Acetyl-D-glucosamine(anhydrous)N-Acetylmuramic acid + H2O -> N-Acetyl-D-glucosamine + 1,6-anhydrous-N-Acetylmuramate  (cytosol)
   Genes: WP_051568285.1

15. N-acetylglucosamine kinase, EC 2.7.1.59
   N-Acetyl-D-glucosamine + ATP -> N-Acetyl-D-glucosamine 6-phosphate + ADP + H+  (cytosol)

16. 1,6-anhydrous-N-Acetylmuramate kinase
   1,6-anhydrous-N-Acetylmuramate + ATP + H2O -> N-acetylmuramate 6-phosphate + ADP + H+  (cytosol)
   Genes: WP_051568648.1

17. N-Acetyl-D-glucosamine(anhydrous)N-Acetylmuramyl-tetrapeptide L,D-carboxypeptidase
   N-Acetyl-D-glucosamine(anhydrous)N-Acetylmuramyl-tetrapeptide + H2O -> D-Alanine + N-Acetyl-D-glucosamine(anhydrous)N-Acetylmuramyl-tripeptide  (cytosol)
   Genes: WP_051568340.1

18. N-Acetyl-D-glucosamine(anhydrous)N-Acetylmuramyl-tripeptide amidase
   N-Acetyl-D-glucosamine(anhydrous)N-Acetylmuramyl-tripeptide + H2O -> L-alanine-D-glutamate-meso-2,6-diaminoheptanedioate + N-Acetyl-D-glucosamine(anhydrous)N-Acetylmuramic acid  (cytosol)
   Genes: WP_027418668.1

19. N-Acetyl-D-glucosamine(anhydrous)N-Acetylmuramyl-tripeptide beta -1,4-N-acetylglucosaminidase
   N-Acetyl-D-glucosamine(anhydrous)N-Acetylmuramyl-tripeptide + H2O -> N-Acetyl-D-glucosamine + 1,6-anhydrous-N-Acetylmuramyl-tripeptide  (cytosol)
   Genes: WP_051568285.1

20. Anhydrous-N-Acetylmuramyl-tripeptide amidase
   1,6-anhydrous-N-Acetylmuramyl-tripeptide + H2O -> L-alanine-D-glutamate-meso-2,6-diaminoheptanedioate + 1,6-anhydrous-N-Acetylmuramate  (cytosol)
   Genes: WP_027418668.1

21. N-Acetyl-D-glucosamine(anhydrous)N-Acetylmuramyl-tetrapeptide beta -1,4-N-acetylglucosaminidase
   N-Acetyl-D-glucosamine(anhydrous)N-Acetylmuramyl-tetrapeptide + H2O -> N-Acetyl-D-glucosamine + 1,6-anhydrous-N-Acetylmuramyl-tetrapeptide  (cytosol)
   Genes: WP_051568285.1

22. Anhydrous-N-Acetylmuramyl-tetrapeptide amidase
   1,6-anhydrous-N-Acetylmuramyl-tetrapeptide + H2O -> L-alanine-D-glutamate-meso-2,6-diaminoheptanedioate-D-alanine + 1,6-anhydrous-N-Acetylmuramate  (cytosol)
   Genes: WP_027418668.1

23. Anhydrous-N-Acetylmuramyl-tetrapeptide L,D-carboxypeptidase
   1,6-anhydrous-N-Acetylmuramyl-tetrapeptide + H2O -> D-Alanine + 1,6-anhydrous-N-Acetylmuramyl-tripeptide  (cytosol)
   Genes: WP_051568340.1

24. Murein D,D-endopeptidase (murein4px4p) (periplasm)
   H2O + Two disacharide linked murein units, tetrapeptide corsslinked tetrapeptide (A2pm->D-ala) (middle of chain) -> Two linked disacharide tetrapeptide murein units (uncrosslinked, middle of chain)  (periplasm)
   Genes: WP_027421055.1

25. Murein lytic transglycosylase (murein4p4p) (periplasm)
   Two linked disacharide tetrapeptide murein units (uncrosslinked, middle of chain) -> 2 N-Acetyl-D-glucosamine(anhydrous)N-Acetylmuramyl-tetrapeptide  (periplasm)
   Genes: WP_035846374.1 or WP_084274315.1

26. Murein L,D-endopeptidase (murein5px3p) (periplasm)
   H2O + Two disacharide linked murein units, pentapeptide corsslinked tripeptide (A2pm->A2pm) (middle of chain) -> Two linked disacharide pentapeptide and tripeptide murein units (uncrosslinked, middle of chain)  (periplasm)
   Genes: WP_027420045.1 or WP_027420671.1 or WP_035845538.1 or WP_051568371.1 or WP_051568441.1 or WP_051568569.1 or WP_051568685.1

27. Murein lytic transglycosylase (murein4p3p) (periplasm)
   Two linked disacharide tetrapeptide and tripeptide murein units (uncrosslinked, middle of chain) -> N-Acetyl-D-glucosamine(anhydrous)N-Acetylmuramyl-tripeptide + N-Acetyl-D-glucosamine(anhydrous)N-Acetylmuramyl-tetrapeptide  (periplasm)
   Genes: WP_035846374.1 or WP_084274315.1

28. N-Acetyl-D-glucosamine(anhydrous)N-Acetylmuramyl-tripeptide amidase (periplasm)
   N-Acetyl-D-glucosamine(anhydrous)N-Acetylmuramyl-tripeptide + H2O -> L-alanine-D-glutamate-meso-2,6-diaminoheptanedioate + N-Acetyl-D-glucosamine(anhydrous)N-Acetylmuramic acid  (periplasm)
   Genes: WP_027418668.1

29. Tripeptide (LalaDgluMdap) transport via ABC system (periplasm)
   ATP [cytosol] + H2O [cytosol] + L-alanine-D-glutamate-meso-2,6-diaminoheptanedioate [periplasm] -> L-alanine-D-glutamate-meso-2,6-diaminoheptanedioate [cytosol] + ADP [cytosol] + H+ [cytosol] + Phosphate [cytosol]

30. Murein lytic transglycosylase (murein3p3p) (periplasm)
   Two linked disacharide tripeptide murein units (uncrosslinked, middle of chain) -> 2 N-Acetyl-D-glucosamine(anhydrous)N-Acetylmuramyl-tripeptide  (periplasm)
   Genes: WP_035846374.1 or WP_084274315.1

Subsystem: Murein Recycling